Organism: Serratia symbiotica str. Tucson. Proteins placed by automatic annotation (unreviewed entries).

Member: phosphatidylglycerol--prolipoprotein diacylglyceryl transferase (EC 2.5.1.145). Genes: lgt (SSYM_1517, E9CMH6)
  L-cysteinyl-[prolipoprotein] + a 1,2-diacyl-sn-glycero-3-phospho-(1'-sn-glycerol) = an S-1,2-diacyl-sn-glyceryl-L-cysteinyl-[prolipoprotein] + sn-glycerol 1-phosphate + H(+) [RHEA:56712]

Pathway: lipoprotein biosynthesis (diacylglyceryl transfer) (protein modification) in Serratia symbiotica str. Tucson.
